One carbon pool by folate - Algimonas porphyrae
KEGG pathway apop00670
Organism: Algimonas porphyrae (Prokaryotes > Bacteria > Alphaproteobacteria > Algimonas)
Genes are placed on KEGG's reference pathway by orthology. The organism may not use every step.
Only part of this genome's gene assignments is listed here.
Class: Metabolism > Metabolism of cofactors and vitamins

[C1-unit interconversion, prokaryotes (module M00140, partly present)]
1. Tetrahydrofolate <=> 5,10-Methylenetetrahydrofolate. 5,10-Methylenetetrahydrofolate + Glycine + H2O <=> Tetrahydrofolate + L-Serine (R00945, EC 2.1.2.1). Catalysed by glycine hydroxymethyltransferase: glyA (AB6B39_09150).
2. 5,10-Methylenetetrahydrofolate <=> 5,10-Methenyltetrahydrofolate. 5,10-Methylenetetrahydrofolate + NADP+ <=> 5,10-Methenyltetrahydrofolate + NADPH (R01220, EC 1.5.1.5). Catalysed by methylenetetrahydrofolate dehydrogenase (NADP+) / methenyltetrahydrofolate cyclohydrolase: folD (AB6B39_06340).
3. 5,10-Methenyltetrahydrofolate <=> 10-Formyltetrahydrofolate. 5,10-Methenyltetrahydrofolate + H2O <=> 10-Formyltetrahydrofolate + H+ (R01655, EC 3.5.4.9). Catalysed by methylenetetrahydrofolate dehydrogenase (NADP+) / methenyltetrahydrofolate cyclohydrolase: folD.
4. 10-Formyltetrahydrofolate <=> Tetrahydrofolate. Reaction R00943.

[Methionine degradation (module M00035, partly present)]
1. L-Methionine => S-Adenosyl-L-methionine. Orthophosphate + Diphosphate + S-Adenosyl-L-methionine <=> ATP + L-Methionine + H2O (R00177, EC 2.5.1.6). Catalysed by S-adenosylmethionine synthetase: metK (AB6B39_05915).
2. S-Adenosyl-L-methionine => S-Adenosyl-L-homocysteine. Reaction R04858.
3. S-Adenosyl-L-homocysteine => L-Homocysteine. S-Adenosyl-L-homocysteine + H2O <=> Adenosine + L-Homocysteine (R00192, EC 3.13.2.1). Catalysed by adenosylhomocysteinase: ahcY (AB6B39_05910).
4. L-Serine + L-Homocysteine => L-Cystathionine. Reaction R01290.

[Further reactions]
  Tetrahydrofolate <=> 5,10-Methylenetetrahydrofolate. [Protein]-S8-aminomethyldihydrolipoyllysine + Tetrahydrofolate <=> Dihydrolipoylprotein + 5,10-Methylenetetrahydrofolate + Ammonia (R04125, EC 2.1.2.10). Catalysed by glycine cleavage system T protein (aminomethyltransferase): gcvT (AB6B39_06180).
  5,10-Methylenetetrahydrofolate => 5-Methyltetrahydrofolate. 5-Methyltetrahydrofolate + NAD+ <=> 5,10-Methylenetetrahydrofolate + NADH + H+ (R07168, EC 1.5.1.54). Catalysed by methylenetetrahydrofolate reductase (NADH): metF (AB6B39_12465).
  5,10-Methenyltetrahydrofolate => Folinic acid. Folinic acid <=> 5,10-Methenyltetrahydrofolate + H2O (R02300, EC 2.1.2.10). Catalysed by glycine cleavage system T protein (aminomethyltransferase): gcvT.
  5,10-Methenyltetrahydrofolate => Tetrahydrofolate. 5'-Phosphoribosylglycinamide + 5,10-Methenyltetrahydrofolate + H2O <=> 5'-Phosphoribosyl-N-formylglycinamide + Tetrahydrofolate (R04326, EC 2.1.2.2). Catalysed by phosphoribosylglycinamide formyltransferase 1: purN (AB6B39_13800).
  10-Formyltetrahydrofolate => Tetrahydrofolate. 10-Formyltetrahydrofolate + H2O <=> Formate + Tetrahydrofolate (R00944, EC 3.5.1.10). Catalysed by formyltetrahydrofolate deformylase: purU (AB6B39_11580).
  10-Formyltetrahydrofolate <=> Tetrahydrofolate. 10-Formyltetrahydrofolate + 5'-Phosphoribosylglycinamide <=> Tetrahydrofolate + 5'-Phosphoribosyl-N-formylglycinamide (R04325, EC 2.1.2.2). Catalysed by phosphoribosylglycinamide formyltransferase 1: purN.
  10-Formyltetrahydrofolate <=> Tetrahydrofolate. 10-Formyltetrahydrofolate + 1-(5'-Phosphoribosyl)-5-amino-4-imidazolecarboxamide <=> Tetrahydrofolate + 1-(5'-Phosphoribosyl)-5-formamido-4-imidazolecarboxamide (R04560, EC 2.1.2.3). Catalysed by phosphoribosylaminoimidazolecarboxamide formyltransferase / IMP cyclohydrolase: purH (AB6B39_00605).

[Other genes on the map]
  lpdA (AB6B39_07930): dihydrolipoyl dehydrogenase [K00382; EC 1.8.1.4]
  lpdA (AB6B39_13720): dihydrolipoyl dehydrogenase [K00382; EC 1.8.1.4]
  gcvH (AB6B39_06185): glycine cleavage system H protein [K02437]
